MapMan bin: Secondary metabolism > terpenoids > terpene biosynthesis > triterpenoid synthase
Species: Panicum hallii
Database: MapMan bin assignment (PLAZA 5.0)
Identifier: 9.1.4.3
Parent bin: Secondary metabolism > terpenoids > terpene biosynthesis

Genes assigned to this bin (9):
Pahal.4G153300, Pahal.1G186200, Pahal.6G071500, Pahal.7G075800, Pahal.8G101900, Pahal.8G217900, Pahal.1G031900, Pahal.4G248900, Pahal.1G031700
